A KEGG organism pathway
Organism: Ixodes scapularis (black-legged tick) (Eukaryotes > Animals > other Arthropods > Chelicerates)
Genes are placed on KEGG's reference pathway by orthology. The organism may not use every step.

Interactions and regulation (reference wiring, genes placed by orthology):
- Key: -> activation, -| inhibition, => induced expression, =| repressed expression, --- binding, -+- dissociation, ..> indirect effect, -/- lost interaction, ... state change.
- Ran --- emb
- Cdk9 phosphorylates NELF-B/TH1/8053225 [WHSC2] and spt4/121835331 [SUPT5H]/8051348 [SUPT5H]

Genes:
- BicD (8028897): protein bicaudal D [K18739]
- 8027051: peptidyl-prolyl cis-trans isomerase NIMA-interacting 1 [K09578; EC 5.2.1.8]
- Snr1 (8031424): SWI/SNF-related matrix-associated actin-dependent regulator of chromatin subfamily B member 1 isoform X1 [K11648]
- 8052124: cleavage and polyadenylation specificity factor subunit 6 isoform X2 [K14398]
- Gcn5 (8031667): histone acetyltransferase KAT2A [K06062; EC 2.3.1.48]
- Cdk9 (115326704): cyclin-dependent kinase 9 [K02211; EC 2.7.11.22, 2.7.11.23]
- 8053225: negative elongation factor A [K15179]
- NELF-B (115320819): negative elongation factor B [K15180]
- TH1 (8050449): negative elongation factor D [K15181]
- spt4 (8035833): transcription elongation factor SPT4-A [K15171]
- 121835331: LOW QUALITY PROTEIN: transcription elongation factor SPT5-like [K15172]
- 8051348: transcription elongation factor SPT5 [K15172]
- emb (8029842): exportin-1 [K14290]
- Ran (8041684): GTP-binding nuclear protein Ran [K07936]
- shrb (8035028): charged multivesicular body protein 4b [K12194]
- Vps4 (8031914): vacuolar protein sorting-associated protein 4 [K12196]

This pathway is Viral life cycle - HIV-1 - Ixodes scapularis (black-legged tick).
KEGG pathway isc03250
Class: Genetic Information Processing > Information processing in viruses
